Nucleotide excision repair - Furfurilactobacillus cerevisiae
KEGG pathway fcq03420
Organism: Furfurilactobacillus cerevisiae (Prokaryotes > Bacteria > Bacilli > Furfurilactobacillus)
Derived from the reference map by orthology, which does not show that the pathway is active here.
Only part of this genome's gene assignments is listed here.
Class: Genetic Information Processing > Replication and repair

Genes:
- uvrB (ABUE36_11165): excinuclease ABC subunit B [K03702]
